A KEGG organism pathway
Organism: Actinotignum urinale (Prokaryotes > Bacteria > Actinomycetota > Actinotignum)
Projected from a reference pathway through KEGG orthologs, so not all of it need apply to this organism.
Only part of this genome's gene assignments is listed here.

Reactions
Biotin => Biotinyl-5'-AMP. ATP + Biotin <=> Diphosphate + Biotinyl-5'-AMP (R01074, EC 6.3.4.15). Catalysed by BirA family transcriptional regulator, biotin operon repressor / biotin---[acetyl-CoA-carboxylase] ligase: CJ184_005190.
Biotinyl-5'-AMP => Holo-[carboxylase]. Biotinyl-5'-AMP + Apo-[carboxylase] <=> AMP + Holo-[carboxylase] (R05145, EC 6.3.4.15). Catalysed by BirA family transcriptional regulator, biotin operon repressor / biotin---[acetyl-CoA-carboxylase] ligase: CJ184_005190.

Name of this pathway: Biotin metabolism - Actinotignum urinale
KEGG pathway auu00780
Class: Metabolism > Metabolism of cofactors and vitamins

Biotin (vitamin H or vitamin B7) is the essential cofactor of biotin-dependent carboxylases, such as pyruvate carboxylase and acetyl-CoA carboxylase. Mammals cannot synthesize biotin, while in bacteria, fungi, and plants it is synthesized from pimelate thioester through different pathways. In E. coli and many organisms, pimelate thioester is derived from malonyl-ACP. The pathway starts with the methylation to malonyl-ACP methyl ester, followed by the fatty acid chain elongation cycle to form pimeloyl-ACP methyl ester, which is then demethylated to form pimeloyl-ACP. Pimeloyl-ACP is converted to biotin through the final four steps in the biotin bicyclic ring assembly, which are conserved among biotin-producing organisms. In B. subtilis, biotin is derived from pimeloyl-ACP formed by oxidative cleavage of long-chain acyl-ACPs. Some bacteria synthesize biotin from pimeloyl-CoA derived from pimelate. Biotin is covalently attached to biotin-dependent carboxylase by biotin protein ligase, also known as holocarboxylase synthase in mammals, to form an active holocarboxylase. After degradation of the biotinylated carboxylase into biocytin, it is further degraded by biotinidase to release free biotin, which is recycled in holocarboxylase synthesis. Biotin is catabolized by beta-oxidation of the valeric acid side chain or oxidation of sulfur in the heterocyclic ring.
